Hydrogen sulfide biosynthesis in Candidatus Planktophila limnetica

Class: Sulfur metabolism. Proteins placed by automatic annotation (unreviewed entries).

Sub-pathway: sulfite from sulfate
Step 1 of 3: sulfate adenylyltransferase (EC 2.7.7.4); adenylyl-sulfate kinase (EC 2.7.1.25). Genes: cysC (PHILAsVB114_04635, A0A249LG70)
  sulfate + ATP + H(+) = adenosine 5'-phosphosulfate + diphosphate [RHEA:18133]
  adenosine 5'-phosphosulfate + ATP = 3'-phosphoadenylyl sulfate + ADP + H(+) [RHEA:24152]
